Organism: Candidatus Westeberhardia cardiocondylae. Proteins placed by automatic annotation (unreviewed entries).

Sub-pathway: UMP from uridine
Step 1 of 1: uridine/cytidine kinase (EC 2.7.1.48). Genes: udk (WEOB_319, A0A0H5BWX8)
  uridine + ATP = UMP + ADP + H(+) [RHEA:16825]
  cytidine + ATP = CMP + ADP + H(+) [RHEA:24674]

Pathway: UMP biosynthesis via salvage pathway (pyrimidine metabolism) in Candidatus Westeberhardia cardiocondylae.
